Clusters of the STRING functional association network
Organism: Dentipellis fragilis

Autophagosome assembly, and Pexophagy: EVG20_g11565 (Protein kinase domain-containing protein); EVG20_g10434 (Lipase_3 domain-containing protein); EVG20_g9937 (Uncharacterized protein); EVG20_g9117 (DUF3543 domain-containing protein); EVG20_g8635 (Lipase_3 domain-containing protein); EVG20_g8095 (Lipase_3 domain-containing protein); EVG20_g8028 (Autophagy-related protein 9); EVG20_g7426 (Uncharacterized protein); EVG20_g6813 (Ubiquitin-like protein ATG12); EVG20_g6445 (Autophagy-related protein 13); EVG20_g6184 (Cysteine protease); EVG20_g4294 (Uncharacterized protein); EVG20_g3446 (ATG11 domain-containing protein); EVG20_g2531 (Uncharacterized protein); EVG20_g3138 (Uncharacterized protein); EVG20_g2306 (ATG16 domain-containing protein); EVG20_g1147 (Ubiquitin-like modifier-activating enzyme ATG7); EVG20_g1902 (KA1 domain-containing protein); EVG20_g1388 (Autophagy protein 5); EVG20_g1250 (Autophagy-related protein); EVG20_g338 (Uncharacterized protein); EVG20_g80 (Atg29_N domain-containing protein)
Autophagy of nucleus, and Autophagosome membrane: EVG20_g10434 (Lipase_3 domain-containing protein); EVG20_g8635 (Lipase_3 domain-containing protein); EVG20_g8095 (Lipase_3 domain-containing protein); EVG20_g6813 (Ubiquitin-like protein ATG12); EVG20_g6184 (Cysteine protease); EVG20_g4294 (Uncharacterized protein); EVG20_g3138 (Uncharacterized protein); EVG20_g2306 (ATG16 domain-containing protein); EVG20_g1147 (Ubiquitin-like modifier-activating enzyme ATG7); EVG20_g1388 (Autophagy protein 5); EVG20_g1250 (Autophagy-related protein); EVG20_g338 (Uncharacterized protein)
C-terminal protein lipidation, and Autophagosome membrane: EVG20_g6813 (Ubiquitin-like protein ATG12); EVG20_g3138 (Uncharacterized protein); EVG20_g2306 (ATG16 domain-containing protein); EVG20_g1147 (Ubiquitin-like modifier-activating enzyme ATG7); EVG20_g1388 (Autophagy protein 5); EVG20_g1250 (Autophagy-related protein)
Autophagy of peroxisome, and Protein localization to phagophore assembly site: EVG20_g8635 (Lipase_3 domain-containing protein); EVG20_g8095 (Lipase_3 domain-containing protein); EVG20_g6184 (Cysteine protease); EVG20_g4294 (Uncharacterized protein); EVG20_g338 (Uncharacterized protein)
Late nucleophagy, and Autophagy protein ATG17-like domain: EVG20_g11565 (Protein kinase domain-containing protein); EVG20_g9937 (Uncharacterized protein); EVG20_g9117 (DUF3543 domain-containing protein); EVG20_g8028 (Autophagy-related protein 9); EVG20_g6445 (Autophagy-related protein 13); EVG20_g3446 (ATG11 domain-containing protein)
2OG-Fe(II) oxygenase superfamily: EVG20_g8463 (Fe2OG dioxygenase domain-containing protein); EVG20_g8763 (Fe2OG dioxygenase domain-containing protein); EVG20_g7340 (Uncharacterized protein); EVG20_g6242 (Uncharacterized protein); EVG20_g40 (Uncharacterized protein); EVG20_g849 (Fe2OG dioxygenase domain-containing protein)
Mixed, incl. Spindle elongation, and SNARE associated Golgi protein: EVG20_g8537 (Uncharacterized protein); EVG20_g7220 (Uncharacterized protein); EVG20_g3576 (Uncharacterized protein); EVG20_g744 (Fe2OG dioxygenase domain-containing protein); EVG20_g254 (Uncharacterized protein)
Protein-cysteine S-acyltransferase activity, and Actin-crosslinking: EVG20_g9244 (Palmitoyltransferase); EVG20_g4883 (Uncharacterized protein); EVG20_g4067 (Uncharacterized protein); EVG20_g4065 (Uncharacterized protein); PFA4 (Palmitoyltransferase PFA4); EVG20_g1603 (Palmitoyltransferase)
Mixed, incl. C-terminal to LisH motif., and Yip1 domain: EVG20_g11188 (Protein yippee-like); EVG20_g9837 (Uncharacterized protein); EVG20_g10024 (Muskelin_N domain-containing protein); EVG20_g10540 (Uncharacterized protein); EVG20_g9617 (Uncharacterized protein); EVG20_g9632 (Uncharacterized protein); EVG20_g8935 (Golgi apparatus membrane protein TVP23); EVG20_g8901 (B30.2/SPRY domain-containing protein); EVG20_g8669 (Protein YIP); EVG20_g8270 (PRA1 family protein); EVG20_g7154 (WD_REPEATS_REGION domain-containing protein); EVG20_g5633 (Yip1 domain-containing protein); EVG20_g4944 (CTLH domain-containing protein); EVG20_g4410 (Uncharacterized protein); EVG20_g3775 (Protein YIP); EVG20_g2804 (CTLH domain-containing protein); EVG20_g868 (Protein yippee-like); EVG20_g349 (LisH domain-containing protein)
Mixed, incl. C-terminal to LisH motif., and Yippee domain: EVG20_g11188 (Protein yippee-like); EVG20_g9837 (Uncharacterized protein); EVG20_g10024 (Muskelin_N domain-containing protein); EVG20_g9617 (Uncharacterized protein); EVG20_g9632 (Uncharacterized protein); EVG20_g8901 (B30.2/SPRY domain-containing protein); EVG20_g7154 (WD_REPEATS_REGION domain-containing protein); EVG20_g4944 (CTLH domain-containing protein); EVG20_g4410 (Uncharacterized protein); EVG20_g2804 (CTLH domain-containing protein); EVG20_g868 (Protein yippee-like); EVG20_g349 (LisH domain-containing protein)
C-terminal to LisH motif., and Domain in SPla and the RYanodine Receptor.: EVG20_g9837 (Uncharacterized protein); EVG20_g9632 (Uncharacterized protein); EVG20_g8901 (B30.2/SPRY domain-containing protein); EVG20_g4944 (CTLH domain-containing protein); EVG20_g4410 (Uncharacterized protein); EVG20_g2804 (CTLH domain-containing protein)
Yip1 domain, and Integral component of Golgi membrane: EVG20_g10540 (Uncharacterized protein); EVG20_g8935 (Golgi apparatus membrane protein TVP23); EVG20_g8669 (Protein YIP); EVG20_g8270 (PRA1 family protein); EVG20_g5633 (Yip1 domain-containing protein); EVG20_g3775 (Protein YIP)
Mixed, incl. Exocytosis, and Amino acid transporter, transmembrane domain: EVG20_g11141 (Uncharacterized protein); EVG20_g11570 (Fungal_trans domain-containing protein); EVG20_g10793 (Uncharacterized protein); EVG20_g10706 (Aa_trans domain-containing protein); EVG20_g10080 (Uncharacterized protein); EVG20_g10092 (Uncharacterized protein); EVG20_g10004 (Uncharacterized protein); EVG20_g10003 (Uncharacterized protein); EVG20_g9759 (Aa_trans domain-containing protein); EVG20_g8846 (Zn(2)-C6 fungal-type domain-containing protein); EVG20_g8789 (Uncharacterized protein); EVG20_g8950 (Uncharacterized protein); EVG20_g8787 (Uncharacterized protein); EVG20_g8599 (C2 domain-containing protein); EVG20_g8518 (Uncharacterized protein); EVG20_g8916 (Uncharacterized protein); EVG20_g8220 (Uncharacterized protein); EVG20_g7979 (Uncharacterized protein); EVG20_g6964 (Peptidase A1 domain-containing protein); EVG20_g6997 (RING-type domain-containing protein); EVG20_g6449 (Uncharacterized protein); EVG20_g6022 (Aa_trans domain-containing protein); EVG20_g5959 (Uncharacterized protein); EVG20_g5803 (Uncharacterized protein); EVG20_g5220 (Uncharacterized protein); EVG20_g5357 (Uncharacterized protein); EVG20_g4400 (Uncharacterized protein); EVG20_g4229 (RING-type domain-containing protein); EVG20_g4278 (Uncharacterized protein); EVG20_g4896 (Uncharacterized protein); EVG20_g4829 (Uncharacterized protein); EVG20_g4142 (Uncharacterized protein); EVG20_g4904 (GFO_IDH_MocA domain-containing protein); EVG20_g4204 (Uncharacterized protein); EVG20_g3257 (Thioredoxin-like_fold domain-containing protein); EVG20_g3093 (Uncharacterized protein); EVG20_g2940 (Uncharacterized protein); EVG20_g2017 (Uncharacterized protein); EVG20_g2081 (GH43_C2 domain-containing protein); EVG20_g2603 (t-SNARE coiled-coil homology domain-containing protein); EVG20_g1486 (Uncharacterized protein); EVG20_g1318 (Aa_trans domain-containing protein); EVG20_g418 (Uncharacterized protein); EVG20_g768 (MFS domain-containing protein)
Mixed, incl. Exocytosis, and Amino acid transporter, transmembrane domain: EVG20_g11141 (Uncharacterized protein); EVG20_g11570 (Fungal_trans domain-containing protein); EVG20_g10793 (Uncharacterized protein); EVG20_g10706 (Aa_trans domain-containing protein); EVG20_g10080 (Uncharacterized protein); EVG20_g10092 (Uncharacterized protein); EVG20_g10004 (Uncharacterized protein); EVG20_g10003 (Uncharacterized protein); EVG20_g9759 (Aa_trans domain-containing protein); EVG20_g8846 (Zn(2)-C6 fungal-type domain-containing protein); EVG20_g8789 (Uncharacterized protein); EVG20_g8950 (Uncharacterized protein); EVG20_g8787 (Uncharacterized protein); EVG20_g8599 (C2 domain-containing protein); EVG20_g8518 (Uncharacterized protein); EVG20_g8916 (Uncharacterized protein); EVG20_g8220 (Uncharacterized protein); EVG20_g6964 (Peptidase A1 domain-containing protein); EVG20_g6997 (RING-type domain-containing protein); EVG20_g6449 (Uncharacterized protein); EVG20_g6022 (Aa_trans domain-containing protein); EVG20_g5959 (Uncharacterized protein); EVG20_g5803 (Uncharacterized protein); EVG20_g5220 (Uncharacterized protein); EVG20_g5357 (Uncharacterized protein); EVG20_g4278 (Uncharacterized protein); EVG20_g4896 (Uncharacterized protein); EVG20_g4829 (Uncharacterized protein); EVG20_g4142 (Uncharacterized protein); EVG20_g4904 (GFO_IDH_MocA domain-containing protein); EVG20_g3257 (Thioredoxin-like_fold domain-containing protein); EVG20_g3093 (Uncharacterized protein); EVG20_g2940 (Uncharacterized protein); EVG20_g2081 (GH43_C2 domain-containing protein); EVG20_g2603 (t-SNARE coiled-coil homology domain-containing protein); EVG20_g1486 (Uncharacterized protein); EVG20_g1318 (Aa_trans domain-containing protein); EVG20_g418 (Uncharacterized protein); EVG20_g768 (MFS domain-containing protein)
Mixed, incl. Amino acid transporter, transmembrane domain, and Exocytosis: EVG20_g11141 (Uncharacterized protein); EVG20_g10793 (Uncharacterized protein); EVG20_g10706 (Aa_trans domain-containing protein); EVG20_g10080 (Uncharacterized protein); EVG20_g10092 (Uncharacterized protein); EVG20_g10004 (Uncharacterized protein); EVG20_g10003 (Uncharacterized protein); EVG20_g9759 (Aa_trans domain-containing protein); EVG20_g8789 (Uncharacterized protein); EVG20_g8950 (Uncharacterized protein); EVG20_g8787 (Uncharacterized protein); EVG20_g8599 (C2 domain-containing protein); EVG20_g8518 (Uncharacterized protein); EVG20_g8220 (Uncharacterized protein); EVG20_g6964 (Peptidase A1 domain-containing protein); EVG20_g6997 (RING-type domain-containing protein); EVG20_g6449 (Uncharacterized protein); EVG20_g6022 (Aa_trans domain-containing protein); EVG20_g5803 (Uncharacterized protein); EVG20_g5220 (Uncharacterized protein); EVG20_g4278 (Uncharacterized protein); EVG20_g4896 (Uncharacterized protein); EVG20_g4142 (Uncharacterized protein); EVG20_g3257 (Thioredoxin-like_fold domain-containing protein); EVG20_g3093 (Uncharacterized protein); EVG20_g2603 (t-SNARE coiled-coil homology domain-containing protein); EVG20_g1486 (Uncharacterized protein); EVG20_g1318 (Aa_trans domain-containing protein); EVG20_g418 (Uncharacterized protein); EVG20_g768 (MFS domain-containing protein)
Exocytosis, and Transmembrane amino acid transporter protein: EVG20_g10793 (Uncharacterized protein); EVG20_g10080 (Uncharacterized protein); EVG20_g10092 (Uncharacterized protein); EVG20_g10004 (Uncharacterized protein); EVG20_g10003 (Uncharacterized protein); EVG20_g8950 (Uncharacterized protein); EVG20_g8599 (C2 domain-containing protein); EVG20_g8518 (Uncharacterized protein); EVG20_g6449 (Uncharacterized protein); EVG20_g5220 (Uncharacterized protein); EVG20_g4896 (Uncharacterized protein); EVG20_g4142 (Uncharacterized protein); EVG20_g3093 (Uncharacterized protein); EVG20_g2603 (t-SNARE coiled-coil homology domain-containing protein); EVG20_g1318 (Aa_trans domain-containing protein); EVG20_g418 (Uncharacterized protein); EVG20_g768 (MFS domain-containing protein)
Exocytosis, and Organic anion transporters: EVG20_g10793 (Uncharacterized protein); EVG20_g10080 (Uncharacterized protein); EVG20_g10004 (Uncharacterized protein); EVG20_g8518 (Uncharacterized protein); EVG20_g6449 (Uncharacterized protein); EVG20_g5220 (Uncharacterized protein); EVG20_g4896 (Uncharacterized protein); EVG20_g4142 (Uncharacterized protein); EVG20_g2603 (t-SNARE coiled-coil homology domain-containing protein); EVG20_g418 (Uncharacterized protein); EVG20_g768 (MFS domain-containing protein)
Mixed, incl. Disinhibition of SNARE formation, and Neurotransmitter release cycle: EVG20_g10793 (Uncharacterized protein); EVG20_g10080 (Uncharacterized protein); EVG20_g8518 (Uncharacterized protein); EVG20_g5220 (Uncharacterized protein); EVG20_g2603 (t-SNARE coiled-coil homology domain-containing protein); EVG20_g768 (MFS domain-containing protein)
Mixed, incl. Arrestin-like, C-terminal, and Dicarboxylic acid transmembrane transporter activity: EVG20_g6796 (Zn(2)-C6 fungal-type domain-containing protein); EVG20_g6532 (Uncharacterized protein); EVG20_g4455 (Uncharacterized protein); EVG20_g3965 (Uncharacterized protein); EVG20_g2896 (Uncharacterized protein); EVG20_g2894 (Uncharacterized protein)
Fungal transcription factor, and Paired amphipathic helix: EVG20_g11141 (Uncharacterized protein); EVG20_g8789 (Uncharacterized protein); EVG20_g8787 (Uncharacterized protein); EVG20_g6997 (RING-type domain-containing protein); EVG20_g3257 (Thioredoxin-like_fold domain-containing protein)
Fungal specific transcription factor domain, and Aspartic peptidase domain superfamily: EVG20_g11570 (Fungal_trans domain-containing protein); EVG20_g8846 (Zn(2)-C6 fungal-type domain-containing protein); EVG20_g8916 (Uncharacterized protein); EVG20_g5959 (Uncharacterized protein); EVG20_g5357 (Uncharacterized protein)
Mixed, incl. Zinc finger, RING-type, conserved site: EVG20_g7979 (Uncharacterized protein); EVG20_g4400 (Uncharacterized protein); EVG20_g4229 (RING-type domain-containing protein); EVG20_g4204 (Uncharacterized protein); EVG20_g2017 (Uncharacterized protein)
Ribonuclease MRP complex, and Xenobiotic transmembrane transporter activity: EVG20_g11294 (Uncharacterized protein); EVG20_g8983 (Uncharacterized protein); EVG20_g8421 (Ribonuclease P protein subunit); EVG20_g7924 (Uncharacterized protein); EVG20_g7026 (Uncharacterized protein); EVG20_g6968 (Uncharacterized protein); EVG20_g6544 (MYND-type domain-containing protein); EVG20_g6556 (Uncharacterized protein); EVG20_g6409 (Uncharacterized protein); EVG20_g5853 (Uncharacterized protein); EVG20_g5818 (Uncharacterized protein); EVG20_g5820 (Uncharacterized protein); EVG20_g5087 (Uncharacterized protein); EVG20_g5607 (Zds_C domain-containing protein); EVG20_g5084 (Uncharacterized protein); EVG20_g4934 (Zn(2)-C6 fungal-type domain-containing protein); EVG20_g4863 (Zn(2)-C6 fungal-type domain-containing protein); EVG20_g4864 (Fungal_trans domain-containing protein); EVG20_g3993 (DUF4477 domain-containing protein); EVG20_g3477 (Uncharacterized protein); EVG20_g3505 (Uncharacterized protein); EVG20_g2933 (Kri1_C domain-containing protein); EVG20_g2271 (Uncharacterized protein); EVG20_g1586 (SAM-dependent MTase TRM10-type domain-containing protein); EVG20_g978 (Uncharacterized protein); EVG20_g436 (Uncharacterized protein)
Ribonuclease MRP complex, and Cell wall disassembly: EVG20_g11294 (Uncharacterized protein); EVG20_g8983 (Uncharacterized protein); EVG20_g8421 (Ribonuclease P protein subunit); EVG20_g7924 (Uncharacterized protein); EVG20_g7026 (Uncharacterized protein); EVG20_g6544 (MYND-type domain-containing protein); EVG20_g6556 (Uncharacterized protein); EVG20_g5853 (Uncharacterized protein); EVG20_g5818 (Uncharacterized protein); EVG20_g5820 (Uncharacterized protein); EVG20_g5087 (Uncharacterized protein); EVG20_g5084 (Uncharacterized protein); EVG20_g3993 (DUF4477 domain-containing protein); EVG20_g3505 (Uncharacterized protein); EVG20_g2933 (Kri1_C domain-containing protein); EVG20_g978 (Uncharacterized protein)
Mixed, incl. Ribonuclease P complex, and Cell wall disassembly: EVG20_g11294 (Uncharacterized protein); EVG20_g8983 (Uncharacterized protein); EVG20_g8421 (Ribonuclease P protein subunit); EVG20_g7924 (Uncharacterized protein); EVG20_g7026 (Uncharacterized protein); EVG20_g6544 (MYND-type domain-containing protein); EVG20_g5084 (Uncharacterized protein); EVG20_g3993 (DUF4477 domain-containing protein); EVG20_g3505 (Uncharacterized protein); EVG20_g2933 (Kri1_C domain-containing protein)
Ribonuclease P complex: EVG20_g11294 (Uncharacterized protein); EVG20_g8983 (Uncharacterized protein); EVG20_g8421 (Ribonuclease P protein subunit); EVG20_g3993 (DUF4477 domain-containing protein); EVG20_g3505 (Uncharacterized protein)
Xenobiotic transmembrane transporter activity, and tRNA (guanine-N1-)-methyltransferase activity: EVG20_g4934 (Zn(2)-C6 fungal-type domain-containing protein); EVG20_g4864 (Fungal_trans domain-containing protein); EVG20_g3477 (Uncharacterized protein); EVG20_g2271 (Uncharacterized protein); EVG20_g1586 (SAM-dependent MTase TRM10-type domain-containing protein)
Mixed, incl. Miscellaneous transport and binding events, and Protein targeting to vacuole: EVG20_g10873 (Uncharacterized protein); EVG20_g10222 (Uncharacterized protein); EVG20_g9581 (Uncharacterized protein); EVG20_g8905 (Uncharacterized protein); EVG20_g6103 (Uncharacterized protein); EVG20_g5675 (Uncharacterized protein); EVG20_g4805 (Uncharacterized protein); EVG20_g3733 (Dopey_N domain-containing protein); EVG20_g3774 (Uncharacterized protein); EVG20_g3425 (acidPPc domain-containing protein); EVG20_g3570 (G-patch domain-containing protein); EVG20_g3569 (F-box domain-containing protein); EVG20_g2711 (EXS domain-containing protein); EVG20_g1792 (Uncharacterized protein); EVG20_g532 (Uncharacterized protein); EVG20_g698 (Uncharacterized protein); EVG20_g350 (Uncharacterized protein)
Mixed, incl. Miscellaneous transport and binding events, and EXS family: EVG20_g10873 (Uncharacterized protein); EVG20_g10222 (Uncharacterized protein); EVG20_g9581 (Uncharacterized protein); EVG20_g6103 (Uncharacterized protein); EVG20_g3733 (Dopey_N domain-containing protein); EVG20_g3774 (Uncharacterized protein); EVG20_g3425 (acidPPc domain-containing protein); EVG20_g2711 (EXS domain-containing protein); EVG20_g1792 (Uncharacterized protein); EVG20_g532 (Uncharacterized protein); EVG20_g698 (Uncharacterized protein); EVG20_g350 (Uncharacterized protein)
Mixed, incl. Dimerisation and cyclophilin-binding domain of Mon2, and Fermentation: EVG20_g10873 (Uncharacterized protein); EVG20_g10222 (Uncharacterized protein); EVG20_g3733 (Dopey_N domain-containing protein); EVG20_g3774 (Uncharacterized protein); EVG20_g1792 (Uncharacterized protein)
Mostly uncharacterized, incl. Hydrophobin, and Autophagy-related protein 27: EVG20_g9113 (Uncharacterized protein); EVG20_g8561 (Arrestin_C domain-containing protein); EVG20_g6814 (Uncharacterized protein); EVG20_g5621 (Uncharacterized protein); EVG20_g4081 (Uncharacterized protein); EVG20_g4575 (Uncharacterized protein); EVG20_g2015 (Uncharacterized protein); EVG20_g1647 (Uncharacterized protein); EVG20_g2014 (Uncharacterized protein); EVG20_g1442 (Uncharacterized protein); EVG20_g510 (Uncharacterized protein)
Mixed, incl. Autophagy-related protein 27, and Arrestin C-terminal-like domain: EVG20_g8561 (Arrestin_C domain-containing protein); EVG20_g6814 (Uncharacterized protein); EVG20_g5621 (Uncharacterized protein); EVG20_g4081 (Uncharacterized protein); EVG20_g4575 (Uncharacterized protein); EVG20_g510 (Uncharacterized protein)
Mixed, incl. Hydrophobin, and Inclusion body clearance protein Iml2/Tetratricopeptide repeat protein 39: EVG20_g9113 (Uncharacterized protein); EVG20_g2015 (Uncharacterized protein); EVG20_g1647 (Uncharacterized protein); EVG20_g2014 (Uncharacterized protein); EVG20_g1442 (Uncharacterized protein)
Mixed, incl. Fungal ligninase, and Amino acid salvage: EVG20_g11077 (Uncharacterized protein); EVG20_g10203 (Uncharacterized protein); EVG20_g9741 (RNase H domain-containing protein); MRI1 (Methylthioribose-1-phosphate isomerase); ADI1 (1,2-dihydroxy-3-keto-5-methylthiopentene dioxygenase); EVG20_g7855 (Cauli_VI domain-containing protein); EVG20_g7686 (Uncharacterized protein); EVG20_g7687 (Uncharacterized protein); EVG20_g7210 (Uncharacterized protein); EVG20_g6519 (Uncharacterized protein); EVG20_g5547 (Peroxidase); EVG20_g4494 (Peroxidase); EVG20_g4495 (Peroxidase); EVG20_g4017 (Peroxidase); EVG20_g4016 (Peroxidase); EVG20_g4015 (Peroxidase); EVG20_g3723 (Uncharacterized protein); EVG20_g3724 (Uncharacterized protein); EVG20_g3312 (Uncharacterized protein); EVG20_g2544 (Ribonuclease); EVG20_g2189 (DUF89 domain-containing protein); EVG20_g2382 (Uncharacterized protein); EVG20_g2124 (Uncharacterized protein); EVG20_g2384 (Uncharacterized protein); MDE1 (Methylthioribulose-1-phosphate dehydratase)
Mixed, incl. Fungal ligninase, and Ribonuclease H2 complex: EVG20_g11077 (Uncharacterized protein); EVG20_g10203 (Uncharacterized protein); EVG20_g9741 (RNase H domain-containing protein); EVG20_g7855 (Cauli_VI domain-containing protein); EVG20_g7210 (Uncharacterized protein); EVG20_g6519 (Uncharacterized protein); EVG20_g5547 (Peroxidase); EVG20_g4494 (Peroxidase); EVG20_g4495 (Peroxidase); EVG20_g4017 (Peroxidase); EVG20_g4016 (Peroxidase); EVG20_g4015 (Peroxidase); EVG20_g3723 (Uncharacterized protein); EVG20_g3724 (Uncharacterized protein); EVG20_g2544 (Ribonuclease); EVG20_g2382 (Uncharacterized protein); EVG20_g2384 (Uncharacterized protein)
Fungal ligninase, and Ribonuclease H2 complex: EVG20_g11077 (Uncharacterized protein); EVG20_g6519 (Uncharacterized protein); EVG20_g5547 (Peroxidase); EVG20_g4494 (Peroxidase); EVG20_g4495 (Peroxidase); EVG20_g4016 (Peroxidase); EVG20_g4015 (Peroxidase); EVG20_g2544 (Ribonuclease); EVG20_g2382 (Uncharacterized protein); EVG20_g2384 (Uncharacterized protein)
Ribonuclease H2 complex, and Fungal ligninase: EVG20_g11077 (Uncharacterized protein); EVG20_g4016 (Peroxidase); EVG20_g2544 (Ribonuclease); EVG20_g2382 (Uncharacterized protein); EVG20_g2384 (Uncharacterized protein)
Amino acid salvage, and ribitol-5-phosphatase activity: MRI1 (Methylthioribose-1-phosphate isomerase); ADI1 (1,2-dihydroxy-3-keto-5-methylthiopentene dioxygenase); EVG20_g7686 (Uncharacterized protein); EVG20_g7687 (Uncharacterized protein); EVG20_g3312 (Uncharacterized protein); MDE1 (Methylthioribulose-1-phosphate dehydratase)
Monobactam biosynthesis, and Gluconeogenesis: EVG20_g9375 (MFS domain-containing protein); EVG20_g9203 (Uncharacterized protein); EVG20_g9583 (Methyltransf_25 domain-containing protein); EVG20_g8086 (MFS domain-containing protein); EVG20_g7463 (Uncharacterized protein); EVG20_g7482 (Uncharacterized protein); EVG20_g6271 (MFS domain-containing protein); EVG20_g6198 (Uncharacterized protein); EVG20_g6052 (MFS domain-containing protein); EVG20_g4527 (MFS domain-containing protein); EVG20_g5273 (MFS domain-containing protein); EVG20_g4407 (MFS domain-containing protein); EVG20_g4295 (Uncharacterized protein); EVG20_g3958 (MFS domain-containing protein); EVG20_g3195 (MFS domain-containing protein); EVG20_g3300 (MFS domain-containing protein); EVG20_g2930 (MFS domain-containing protein); EVG20_g2926 (Uncharacterized protein); EVG20_g2508 (MFS domain-containing protein); EVG20_g2929 (MFS domain-containing protein); EVG20_g2214 (MFS domain-containing protein); EVG20_g1556 (MFS domain-containing protein); EVG20_g1640 (Uncharacterized protein); EVG20_g1010 (Uncharacterized protein); EVG20_g1557 (Uncharacterized protein); EVG20_g787 (Transmembrane 9 superfamily member); EVG20_g18 (Uncharacterized protein); EVG20_g148 (MFS domain-containing protein); EVG20_g238 (Uncharacterized protein); EVG20_g44 (MFS domain-containing protein)
Monobactam biosynthesis, and Gluconeogenesis: EVG20_g9375 (MFS domain-containing protein); EVG20_g7482 (Uncharacterized protein); EVG20_g6198 (Uncharacterized protein); EVG20_g4407 (MFS domain-containing protein); EVG20_g4295 (Uncharacterized protein); EVG20_g3958 (MFS domain-containing protein); EVG20_g3195 (MFS domain-containing protein); EVG20_g3300 (MFS domain-containing protein); EVG20_g2930 (MFS domain-containing protein); EVG20_g2926 (Uncharacterized protein); EVG20_g2508 (MFS domain-containing protein); EVG20_g2929 (MFS domain-containing protein); EVG20_g1556 (MFS domain-containing protein); EVG20_g1640 (Uncharacterized protein); EVG20_g1010 (Uncharacterized protein); EVG20_g1557 (Uncharacterized protein); EVG20_g18 (Uncharacterized protein); EVG20_g148 (MFS domain-containing protein); EVG20_g238 (Uncharacterized protein); EVG20_g44 (MFS domain-containing protein)
